Pathway: Valine, leucine and isoleucine degradation - Kroppenstedtia pulmonis
KEGG pathway kpul00280
Organism: Kroppenstedtia pulmonis (Prokaryotes > Bacteria > Bacilli > Kroppenstedtia)
Projected from a reference pathway through KEGG orthologs, so not all of it need apply to this organism.
Only part of this genome's gene assignments is listed here.
Class: Metabolism > Amino acid metabolism

## Leucine degradation, leucine => acetoacetate + acetyl-CoA (module M00036, partly present)
Step 1: L-Leucine <=> 4-Methyl-2-oxopentanoate. L-Leucine + 2-Oxoglutarate <=> 4-Methyl-2-oxopentanoate + L-Glutamate (R01090, EC 2.6.1.42). Catalysed by branched-chain amino acid aminotransferase: ilvE (GXN76_06265).
Step 2: 4-Methyl-2-oxopentanoate + Enzyme N6-(lipoyl)lysine => [Dihydrolipoyllysine-residue (2-methylpropanoyl)transferase] S-(3-methylbutanoyl)dihydrolipoyllysine. 4-Methyl-2-oxopentanoate + Thiamin diphosphate <=> 3-Methyl-1-hydroxybutyl-ThPP + CO2 (R07601, EC 1.2.4.4). Catalysed by 2-oxoisovalerate dehydrogenase E1 component subunit alpha: pdhA (GXN76_03230), GXN76_06975; 2-oxoisovalerate dehydrogenase E1 component subunit beta: GXN76_03235, GXN76_06980. Then: 3-Methyl-1-hydroxybutyl-ThPP + Enzyme N6-(lipoyl)lysine <=> [Dihydrolipoyllysine-residue (2-methylpropanoyl)transferase] S-(3-methylbutanoyl)dihydrolipoyllysine + Thiamin diphosphate (R07602, EC 1.2.4.4). Catalysed by 2-oxoisovalerate dehydrogenase E1 component subunit alpha: pdhA, GXN76_06975; 2-oxoisovalerate dehydrogenase E1 component subunit beta: GXN76_03235, GXN76_06980.
Step 3: [Dihydrolipoyllysine-residue (2-methylpropanoyl)transferase] S-(3-methylbutanoyl)dihydrolipoyllysine => 3-Methylbutanoyl-CoA + Enzyme N6-(dihydrolipoyl)lysine. 3-Methylbutanoyl-CoA + Enzyme N6-(dihydrolipoyl)lysine <=> CoA + [Dihydrolipoyllysine-residue (2-methylpropanoyl)transferase] S-(3-methylbutanoyl)dihydrolipoyllysine (R04097, EC 2.3.1.168). Catalysed by 2-oxoisovalerate dehydrogenase E2 component (dihydrolipoyl transacylase): GXN76_03240, GXN76_06985.
Step 4: Enzyme N6-(dihydrolipoyl)lysine => Enzyme N6-(lipoyl)lysine. Enzyme N6-(dihydrolipoyl)lysine + NAD+ <=> Enzyme N6-(lipoyl)lysine + NADH + H+ (R07618, EC 1.8.1.4). Catalysed by dihydrolipoyl dehydrogenase: lpdA (GXN76_02940), lpdA (GXN76_06970).
Step 5: From the product of step 3: 3-Methylbutanoyl-CoA => 3-Methylcrotonyl-CoA. Reaction R04095.
Step 6: 3-Methylcrotonyl-CoA => 3-Methylglutaconyl-CoA. Reaction R04138.
Step 7: 3-Methylglutaconyl-CoA <=> (S)-3-Hydroxy-3-methylglutaryl-CoA. Reaction R02085.
Step 8: (S)-3-Hydroxy-3-methylglutaryl-CoA => Acetoacetate. (S)-3-Hydroxy-3-methylglutaryl-CoA <=> Acetyl-CoA + Acetoacetate (R01360, EC 4.1.3.4). Catalysed by hydroxymethylglutaryl-CoA lyase: GXN76_10055.

## Further reactions
* (S)-Methylmalonyl-CoA <=> (R)-Methylmalonyl-CoA. (R)-Methylmalonyl-CoA <=> (S)-Methylmalonyl-CoA (R02765, EC 5.1.99.1). Catalysed by methylmalonyl-CoA/ethylmalonyl-CoA epimerase: mce (GXN76_07025).
* 3-Methyl-2-oxobutanoic acid + Thiamin diphosphate => 2-Methyl-1-hydroxypropyl-ThPP. 3-Methyl-2-oxobutanoic acid + Thiamin diphosphate <=> 2-Methyl-1-hydroxypropyl-ThPP + CO2 (R07599, EC 1.2.4.4). Catalysed by 2-oxoisovalerate dehydrogenase E1 component subunit alpha: pdhA, GXN76_06975; 2-oxoisovalerate dehydrogenase E1 component subunit beta: GXN76_03235, GXN76_06980.
* 2-Methyl-1-hydroxypropyl-ThPP + Enzyme N6-(lipoyl)lysine <=> [Dihydrolipoyllysine-residue (2-methylpropanoyl)transferase] S-(2-methylpropanoyl)dihydrolipoyllysine + Thiamin diphosphate (R07600, EC 1.2.4.4). Catalysed by 2-oxoisovalerate dehydrogenase E1 component subunit alpha: pdhA, GXN76_06975; 2-oxoisovalerate dehydrogenase E1 component subunit beta: GXN76_03235, GXN76_06980.
* (S)-3-Methyl-2-oxopentanoic acid + Thiamin diphosphate => 2-Methyl-1-hydroxybutyl-ThPP. (S)-3-Methyl-2-oxopentanoic acid + Thiamin diphosphate <=> 2-Methyl-1-hydroxybutyl-ThPP + CO2 (R07603, EC 1.2.4.4). Catalysed by 2-oxoisovalerate dehydrogenase E1 component subunit alpha: pdhA, GXN76_06975; 2-oxoisovalerate dehydrogenase E1 component subunit beta: GXN76_03235, GXN76_06980.
* Enzyme N6-(lipoyl)lysine + 2-Methyl-1-hydroxybutyl-ThPP => [Dihydrolipoyllysine-residue (2-methylpropanoyl)transferase] S-(2-methylbutanoyl)dihydrolipoyllysine + Thiamin diphosphate. 2-Methyl-1-hydroxybutyl-ThPP + Enzyme N6-(lipoyl)lysine <=> [Dihydrolipoyllysine-residue (2-methylpropanoyl)transferase] S-(2-methylbutanoyl)dihydrolipoyllysine + Thiamin diphosphate (R07604, EC 1.2.4.4). Catalysed by 2-oxoisovalerate dehydrogenase E1 component subunit alpha: pdhA, GXN76_06975; 2-oxoisovalerate dehydrogenase E1 component subunit beta: GXN76_03235, GXN76_06980.
* [Dihydrolipoyllysine-residue (2-methylpropanoyl)transferase] S-(2-methylbutanoyl)dihydrolipoyllysine => (S)-2-Methylbutanoyl-CoA + Enzyme N6-(dihydrolipoyl)lysine. (S)-2-Methylbutanoyl-CoA + Enzyme N6-(dihydrolipoyl)lysine <=> CoA + [Dihydrolipoyllysine-residue (2-methylpropanoyl)transferase] S-(2-methylbutanoyl)dihydrolipoyllysine (R03174, EC 2.3.1.168). Catalysed by 2-oxoisovalerate dehydrogenase E2 component (dihydrolipoyl transacylase): GXN76_03240, GXN76_06985.
* (S)-2-Methylbutanoyl-CoA => 2-Methylbut-2-enoyl-CoA. (S)-2-Methylbutanoyl-CoA + Acceptor <=> 2-Methylbut-2-enoyl-CoA + Reduced acceptor (R03172, EC 1.3.8.1, 1.3.8.5). Catalysed by butyryl-CoA dehydrogenase: GXN76_15705; short-chain 2-methylacyl-CoA dehydrogenase: GXN76_04315.
* [Dihydrolipoyllysine-residue (2-methylpropanoyl)transferase] S-(2-methylpropanoyl)dihydrolipoyllysine => 2-Methylpropanoyl-CoA + Enzyme N6-(dihydrolipoyl)lysine. 2-Methylpropanoyl-CoA + Enzyme N6-(dihydrolipoyl)lysine <=> CoA + [Dihydrolipoyllysine-residue (2-methylpropanoyl)transferase] S-(2-methylpropanoyl)dihydrolipoyllysine (R02662, EC 2.3.1.168). Catalysed by 2-oxoisovalerate dehydrogenase E2 component (dihydrolipoyl transacylase): GXN76_03240, GXN76_06985.
* 2-Methylpropanoyl-CoA => 2-Methylprop-2-enoyl-CoA. 2-Methylpropanoyl-CoA + Acceptor <=> 2-Methylprop-2-enoyl-CoA + Reduced acceptor (R02661, EC 1.3.8.1, 1.3.8.5). Catalysed by butyryl-CoA dehydrogenase: GXN76_15705; short-chain 2-methylacyl-CoA dehydrogenase: GXN76_04315.
* (S)-Methylmalonate semialdehyde => Methylmalonate. (S)-Methylmalonate semialdehyde + NAD+ + H2O <=> Methylmalonate + NADH + H+ (R03869, EC 1.2.1.3). Catalysed by aldehyde dehydrogenase (NAD+): GXN76_06180.
* L-Valine <=> 3-Methyl-2-oxobutanoic acid. L-Valine + 2-Oxoglutarate <=> 3-Methyl-2-oxobutanoic acid + L-Glutamate (R01214, EC 2.6.1.42). Catalysed by branched-chain amino acid aminotransferase: ilvE.
* L-Isoleucine <=> (S)-3-Methyl-2-oxopentanoic acid. L-Isoleucine + 2-Oxoglutarate <=> (S)-3-Methyl-2-oxopentanoic acid + L-Glutamate (R02199, EC 2.6.1.42). Catalysed by branched-chain amino acid aminotransferase: ilvE.
